(R)-pantothenate biosynthesis in Pontibacter arcticus

Class: Cofactor biosynthesis. Proteins placed by automatic annotation (unreviewed entries).

Sub-pathway: (R)-pantoate from 3-methyl-2-oxobutanoate
Step 1 of 2: 3-methyl-2-oxobutanoate hydroxymethyltransferase (EC 2.1.2.11). Genes: panB (DP923_01025, A0A364RHA2)
  (6R)-5,10-methylene-5,6,7,8-tetrahydrofolate + 3-methyl-2-oxobutanoate + H2O = 2-dehydropantoate + (6S)-5,6,7,8-tetrahydrofolate [RHEA:11824]
Step 2 of 2: 2-dehydropantoate 2-reductase (EC 1.1.1.169). Genes: DP923_14575 (A0A364RCA5)
  (R)-pantoate + NADP(+) = 2-dehydropantoate + NADPH + H(+) [RHEA:16233]

Sub-pathway: beta-alanine from L-aspartate
Step 1 of 1: aspartate 1-decarboxylase (EC 4.1.1.11). Genes: panD (DP923_03950, A0A364RIV6)
  L-aspartate + H(+) = beta-alanine + CO2 [RHEA:19497]

Sub-pathway: (R)-pantothenate from (R)-pantoate and beta-alanine
Step 1 of 1: pantoate--beta-alanine ligase (AMP-forming) (EC 6.3.2.1). Genes: panC (DP923_03955, A0A364RJ01)
  (R)-pantoate + beta-alanine + ATP = (R)-pantothenate + AMP + diphosphate + H(+) [RHEA:10912]
